AGORA2 Murimonas intestini DSM 26524: Terpenoid backbone biosynthesis
Organism: Murimonas intestini DSM 26524
14 reactions and 12 genes.
Reactions are grouped by the subsystem they have in other AGORA2 strains.

1. 1-deoxy-D-xylulose 5-phosphate synthase (DXPS), EC 4.1.3.37
   Glyceraldehyde 3-phosphate + H+ + Pyruvate => CO2 + 1-deoxy-D-xylulose 5-phosphate  (cytoplasm)
   Genes: C7383_RS07845

2. 1-deoxy-D-xylulose reductoisomerase, reversible (DXPRIr), EC 1.1.1.267
   1-deoxy-D-xylulose 5-phosphate + H+ + NADPH <=> 2-C-methyl-D-erythritol 4-phosphate + NADP+  (cytoplasm)
   Genes: C7383_RS20205

3. 2-C-methyl-D-erythritol 4-phosphate cytidylyltransferase (MEPCT), EC 2.7.7.60
   2-C-methyl-D-erythritol 4-phosphate + CTP + H+ => 4-(cytidine 5-diphospho)-2-C-methyl-D-erythritol + Diphosphate  (cytoplasm)
   Genes: C7383_RS23760 or C7383_RS22200 or C7383_RS11270 or C7383_RS24390

4. 4-(cytidine 5-diphospho)-2-C-methyl-D-erythritol kinase (CDPMEK), EC 2.7.1.148
   4-(cytidine 5-diphospho)-2-C-methyl-D-erythritol + ATP => 2-phospho-4-(cytidine 5-diphospho)-2-C-methyl-D-erythritol + ADP + H+  (cytoplasm)
   Genes: C7383_RS12105

5. 2-C-methyl-D-erythritol 2,4-cyclodiphosphate synthase (MECDPS), EC 4.6.1.12
   2-phospho-4-(cytidine 5-diphospho)-2-C-methyl-D-erythritol => 2-C-methyl-D-erythritol 2,4-cyclodiphosphate + CMP  (cytoplasm)
   Genes: C7383_RS16835

6. 2C-methyl-D-erythritol 2,4 cyclodiphosphate dehydratase (MECDPDH2), EC 1.17.7.1
   2-C-methyl-D-erythritol 2,4-cyclodiphosphate + NADH => 1-hydroxy-2-methyl-2-(E)-butenyl 4-diphosphate + H2O + NAD+  (cytoplasm)
   Genes: C7383_RS07425

7. 1-hydroxy-2-methyl-2-(E)-butenyl 4-diphosphate reductase (dmpp) (DMPPS), EC 1.17.1.2
   1-hydroxy-2-methyl-2-(E)-butenyl 4-diphosphate + H+ + NADH => Dimethylallyl diphosphate + H2O + NAD+  (cytoplasm)
   Genes: C7383_RS00690 or C7383_RS00685

8. 4-hydroxy-3-methylbut-2-enyl diphosphate reductase (NADP), reversible (DMPPS2r), EC 1.17.1.2
   1-hydroxy-2-methyl-2-(E)-butenyl 4-diphosphate + H+ + NADPH <=> Dimethylallyl diphosphate + H2O + NADP+  (cytoplasm)
   Genes: C7383_RS00690 or C7383_RS00685

9. 1-hydroxy-2-methyl-2-(E)-butenyl 4-diphosphate reductase (ipdp) (IPDPS), EC 1.17.1.2
   1-hydroxy-2-methyl-2-(E)-butenyl 4-diphosphate + H+ + NADH => H2O + Isopentenyl diphosphate + NAD+  (cytoplasm)
   Genes: C7383_RS00685 or C7383_RS00690

10. geranylgeranyltranstransferase (GGTT), EC 2.5.1.81
   2-trans,6-trans,10-trans-geranylgeranyl diphosphate(3-) + Isopentenyl diphosphate => all-trans-Pentaprenyl diphosphate + Diphosphate  (cytoplasm)
   Genes: C7383_RS03800

11. trans-pentaprenyltranstransferase (PPTT), EC 2.5.1.90
   Isopentenyl diphosphate + all-trans-Pentaprenyl diphosphate => all-trans-Hexaprenyl diphosphate + Diphosphate  (cytoplasm)
   Genes: C7383_RS03800

12. trans-hexaprenyltranstransferase (HEXTT), EC 2.5.1.30
   all-trans-Hexaprenyl diphosphate + Isopentenyl diphosphate => all-trans-Heptaprenyl diphosphate + Diphosphate  (cytoplasm)
   Genes: C7383_RS03800 and unknown gene

13. all-trans-Heptaprenyltransferase (HETT), EC 2.5.1.90
   all-trans-Heptaprenyl diphosphate + Isopentenyl diphosphate => all-trans-Octaprenyl diphosphate + Diphosphate  (cytoplasm)

14. isopentenyl-diphosphateNAD(P)+ oxidoreductase (IPDPS2), EC 1.17.1.2
   1-hydroxy-2-methyl-2-(E)-butenyl 4-diphosphate + H+ + NADPH => H2O + Isopentenyl diphosphate + NADP+  (cytoplasm)
   Genes: C7383_RS00690 or C7383_RS00685